# Solute transport > carrier-mediated transport > MFS superfamily > phosphate transporter (PHT4)

Organism: Lupinus albus
Source: MapMan bin assignment (PLAZA 5.0)

Genes assigned to this bin (7):
Lalb_Chr03g0033771, Lalb_Chr03g0042971, Lalb_Chr07g0179361, Lalb_Chr10g0096871, Lalb_Chr10g0103201, Lalb_Chr15g0082761, Lalb_Chr17g0339531

Identifier: 24.2.2.7
Parent bin: Solute transport > carrier-mediated transport > MFS superfamily
